L-alanine degradation via dehydrogenase pathway in Tissierella creatinophila DSM 6911

Class: Amino-acid degradation. Proteins placed by automatic annotation (unreviewed entries).

Sub-pathway: NH(3) and pyruvate from L-alanine
Step 1 of 1: alanine dehydrogenase (EC 1.4.1.1). Genes: ald2 (TICRE_21730, A0A1U7M3A7)
  L-alanine + NAD(+) + H2O = pyruvate + NH4(+) + NADH + H(+) [RHEA:18405]
